A KEGG organism pathway
Organism: Pseudomonas zeae (Prokaryotes > Bacteria > other Gammaproteobacteria > Pseudomonas)
Derived from the reference map by orthology, which does not show that the pathway is active here.

Reaction sequence 1 (genes listed for only part of it):
(1) GTP => Formamidopyrimidine nucleoside triphosphate. GTP + H2O <=> Formamidopyrimidine nucleoside triphosphate (R00428, EC 3.5.4.16). Catalysed by GTP cyclohydrolase IA: folE (HU754_005915), folE (HU754_010150), folE (HU754_014315); GTP cyclohydrolase IB: HU754_000755.
(2) Formamidopyrimidine nucleoside triphosphate => 2,5-Diaminopyrimidine nucleoside triphosphate. Formamidopyrimidine nucleoside triphosphate + H2O <=> 2,5-Diaminopyrimidine nucleoside triphosphate + Formate (R05046, EC 3.5.4.16). Catalysed by GTP cyclohydrolase IA: folE; GTP cyclohydrolase IB: HU754_000755.
(3) 2,5-Diaminopyrimidine nucleoside triphosphate <=> 2,5-Diamino-6-(5'-triphosphoryl-3',4'-trihydroxy-2'-oxopentyl)-amino-4-oxopyrimidine (R05048, EC 3.5.4.16). Catalysed by GTP cyclohydrolase IA: folE; GTP cyclohydrolase IB: HU754_000755.
(4) 2,5-Diamino-6-(5'-triphosphoryl-3',4'-trihydroxy-2'-oxopentyl)-amino-4-oxopyrimidine => 7,8-Dihydroneopterin 3'-triphosphate. 7,8-Dihydroneopterin 3'-triphosphate + H2O <=> 2,5-Diamino-6-(5'-triphosphoryl-3',4'-trihydroxy-2'-oxopentyl)-amino-4-oxopyrimidine (R04639, EC 3.5.4.16). Catalysed by GTP cyclohydrolase IA: folE; GTP cyclohydrolase IB: HU754_000755.
(5) 7,8-Dihydroneopterin 3'-triphosphate => Dihydroneopterin phosphate. Reaction R04638. No gene is listed for this step.
(6) Dihydroneopterin phosphate => 7,8-Dihydroneopterin. Reaction R04621. No gene is listed for this step.
  Alternative to steps 5-6: 7,8-Dihydroneopterin 3'-triphosphate => 7,8-Dihydroneopterin. 7,8-Dihydroneopterin 3'-triphosphate + 3 H2O <=> 7,8-Dihydroneopterin + 3 Orthophosphate (R04620, EC 3.1.3.1). Catalysed by alkaline phosphatase D: HU754_003415, HU754_005435, family.
(7) 7,8-Dihydroneopterin => 6-(Hydroxymethyl)-7,8-dihydropterin. 7,8-Dihydroneopterin <=> Glycolaldehyde + 6-(Hydroxymethyl)-7,8-dihydropterin (R03504, EC 4.1.2.25). Catalysed by 7,8-dihydroneopterin aldolase/epimerase/oxygenase: folB (HU754_027480).
(8) 6-(Hydroxymethyl)-7,8-dihydropterin => 6-Hydroxymethyl-7,8-dihydropterin diphosphate. ATP + 6-(Hydroxymethyl)-7,8-dihydropterin <=> AMP + 6-Hydroxymethyl-7,8-dihydropterin diphosphate (R03503, EC 2.7.6.3). Catalysed by 2-amino-4-hydroxy-6-hydroxymethyldihydropteridine diphosphokinase: folK (HU754_025535), folK (HU754_027475).
(9) From the product of step 7: 6-(Hydroxymethyl)-7,8-dihydropterin => Dihydropteroate. 6-(Hydroxymethyl)-7,8-dihydropterin + 4-Aminobenzoate <=> Dihydropteroate + H2O (R03066, EC 2.5.1.15). Catalysed by dihydropteroate synthase: folP (HU754_005305).
(10) From the product of step 8: 6-Hydroxymethyl-7,8-dihydropterin diphosphate => Dihydropteroate. 6-Hydroxymethyl-7,8-dihydropterin diphosphate + 4-Aminobenzoate <=> Diphosphate + Dihydropteroate (R03067, EC 2.5.1.15). Catalysed by dihydropteroate synthase: folP.
(11) Dihydropteroate => Dihydrofolate. ATP + Dihydropteroate + L-Glutamate <=> ADP + Orthophosphate + Dihydrofolate (R02237, EC 6.3.2.12, 6.3.2.17). Catalysed by dihydrofolate synthase / folylpolyglutamate synthase: folC (HU754_019505).
(12) Dihydrofolate <=> Tetrahydrofolate. Tetrahydrofolate + NAD+ <=> Dihydrofolate + NADH + H+ (R00936, EC 1.5.1.3). Catalysed by dihydrofolate reductase: HU754_028590; dihydromonapterin reductase / dihydrofolate reductase: folM (HU754_005920). Alternatively: Tetrahydrofolate + NADP+ <=> Dihydrofolate + NADPH + H+ (R00939, EC 1.5.1.3). Catalysed by dihydrofolate reductase: HU754_028590; dihydromonapterin reductase / dihydrofolate reductase: folM.

Reaction sequence 2:
(1) GTP => Formamidopyrimidine nucleoside triphosphate. Reaction R00428 (folE, HU754_000755), as in step 1 of reaction sequence 1.
(2) Formamidopyrimidine nucleoside triphosphate => 2,5-Diaminopyrimidine nucleoside triphosphate. Reaction R05046 (folE, HU754_000755), as in step 2 of reaction sequence 1.
(3) 2,5-Diaminopyrimidine nucleoside triphosphate => 2,5-Diamino-6-(5'-triphosphoryl-3',4'-trihydroxy-2'-oxopentyl)-amino-4-oxopyrimidine. Reaction R05048 (folE, HU754_000755), as in step 3 of reaction sequence 1.
(4) 2,5-Diamino-6-(5'-triphosphoryl-3',4'-trihydroxy-2'-oxopentyl)-amino-4-oxopyrimidine => 7,8-Dihydroneopterin 3'-triphosphate. Reaction R04639 (folE, HU754_000755), as in step 4 of reaction sequence 1.
(5) 7,8-Dihydroneopterin 3'-triphosphate => 6-Carboxy-5,6,7,8-tetrahydropterin. 7,8-Dihydroneopterin 3'-triphosphate + H2O <=> 6-Carboxy-5,6,7,8-tetrahydropterin + Acetaldehyde + Triphosphate (R09959, EC 4.1.2.50). Catalysed by 6-pyruvoyltetrahydropterin/6-carboxytetrahydropterin synthase: queD (HU754_020150).
(6) 6-Carboxy-5,6,7,8-tetrahydropterin => 7-Carboxy-7-carbaguanine. 6-Carboxy-5,6,7,8-tetrahydropterin <=> 7-Carboxy-7-carbaguanine + Ammonia (R10002, EC 4.3.99.3). Catalysed by 7-carboxy-7-deazaguanine synthase: queE (HU754_023225).
(7) 7-Carboxy-7-carbaguanine => 7-Cyano-7-carbaguanine. 2 ATP + Ammonia + 7-Carboxy-7-carbaguanine <=> 2 AMP + 2 Diphosphate + 7-Cyano-7-carbaguanine (R09978, EC 6.3.4.20). Catalysed by 7-cyano-7-deazaguanine synthase: queC (HU754_009020), queC (HU754_023220).
(8) 7-Cyano-7-carbaguanine => 7-Aminomethyl-7-carbaguanine. 7-Aminomethyl-7-carbaguanine + 2 NADP+ <=> 7-Cyano-7-carbaguanine + 2 NADPH + 2 H+ (R07605, EC 1.7.1.13). Catalysed by 7-cyano-7-deazaguanine reductase: queF (HU754_020505).

Reaction sequence 3:
(1) GTP => (8S)-3',8-Cyclo-7,8-dihydroguanosine 5'-triphosphate. GTP + S-Adenosyl-L-methionine + Reduced acceptor <=> (8S)-3',8-Cyclo-7,8-dihydroguanosine 5'-triphosphate + 5'-Deoxyadenosine + L-Methionine + Acceptor (R09394, EC 4.1.99.22). Catalysed by GTP 3',8-cyclase: moaA (HU754_012425), HU754_021900.
(2) (8S)-3',8-Cyclo-7,8-dihydroguanosine 5'-triphosphate => Precursor Z. (8S)-3',8-Cyclo-7,8-dihydroguanosine 5'-triphosphate + H2O <=> Precursor Z + Diphosphate (R11372, EC 4.6.1.17). Catalysed by cyclic pyranopterin monophosphate synthase: moaC (HU754_006295), moaC (HU754_012395).
(3) Precursor Z => Molybdopterin. Precursor Z + 2 Thiocarboxy-[sulfur-carrier protein] <=> Molybdopterin + 2 Sulfur-carrier protein (R09395, EC 2.8.1.12). Catalysed by molybdopterin synthase catalytic subunit: moaE (HU754_006305), moaE (HU754_012385).
(4) Molybdopterin => Adenylated molybdopterin. ATP + Molybdopterin <=> Diphosphate + Adenylated molybdopterin (R09726, EC 2.7.7.75). Catalysed by molybdopterin adenylyltransferase: moaB (HU754_012410), moaB (HU754_021050).
(5) Adenylated molybdopterin => Molybdoenzyme molybdenum cofactor. Adenylated molybdopterin + Molybdate <=> Molybdoenzyme molybdenum cofactor + AMP + H2O (R09735, EC 2.10.1.1). Catalysed by molybdopterin molybdotransferase: HU754_012415, HU754_021045.

Further reactions:
  GTP => 2,5-Diamino-6-(5-phospho-D-ribosylamino)pyrimidin-4(3H)-one. GTP + 4 H2O <=> Formate + 2,5-Diamino-6-(5-phospho-D-ribosylamino)pyrimidin-4(3H)-one + 2 Orthophosphate (R00425, EC 3.5.4.25). Catalysed by GTP cyclohydrolase II: ribA (HU754_026780); 3,4-dihydroxy 2-butanone 4-phosphate synthase / GTP cyclohydrolase II: HU754_017455, HU754_026810.
  7,8-Dihydroneopterin 3'-triphosphate => 6-Pyruvoyltetrahydropterin. 7,8-Dihydroneopterin 3'-triphosphate <=> 6-Pyruvoyltetrahydropterin + Triphosphate (R04286, EC 4.2.3.12). Catalysed by 6-pyruvoyltetrahydropterin/6-carboxytetrahydropterin synthase: queD.
  7,8-Dihydroneopterin 3'-triphosphate <=> 7,8-Dihydromonapterin 3'-triphosphate (R11082, EC 5.1.99.7). Catalysed by D-erythro-7,8-dihydroneopterin triphosphate epimerase: folX (HU754_005910).
  7,8-Dihydroneopterin => 7,8-Dihydroxanthopterin. 7,8-Dihydroneopterin + Oxygen <=> 7,8-Dihydroxanthopterin + Formate + Glycolaldehyde (R11037, EC 1.13.11.81). Catalysed by 7,8-dihydroneopterin aldolase/epimerase/oxygenase: folB.
  7,8-Dihydroneopterin <=> 7,8-Dihydromonapterin (R11073, EC 5.1.99.8). Catalysed by 7,8-dihydroneopterin aldolase/epimerase/oxygenase: folB.
  7,8-Dihydromonapterin => 5,6,7,8-Tetrahydromonapterin. 5,6,7,8-Tetrahydromonapterin + NADP+ <=> 7,8-Dihydromonapterin + NADPH + H+ (R11019, EC 1.5.1.50). Catalysed by dihydromonapterin reductase / dihydrofolate reductase: folM.
  Dihydrofolate <=> Folate. Dihydrofolate + NAD+ <=> Folate + NADH + H+ (R02235, EC 1.5.1.3). Catalysed by dihydrofolate reductase: HU754_028590.
  Folate => Tetrahydrofolate. Tetrahydrofolate + 2 NAD+ <=> Folate + 2 NADH + 2 H+ (R00937, EC 1.5.1.3). Catalysed by dihydrofolate reductase: HU754_028590.
  Tetrahydrofolate <=> THF-L-glutamate. ATP + Tetrahydrofolate + L-Glutamate <=> ADP + Orthophosphate + THF-L-glutamate (R00942, EC 6.3.2.17). Catalysed by dihydrofolate synthase / folylpolyglutamate synthase: folC.
  Folate => Tetrahydrofolate. Tetrahydrofolate + 2 NADP+ <=> Folate + 2 NADPH + 2 H+ (R00940, EC 1.5.1.3). Catalysed by dihydrofolate reductase: HU754_028590.
  Dihydrofolate <=> Folate. Dihydrofolate + NADP+ <=> Folate + NADPH + H+ (R02236, EC 1.5.1.3). Catalysed by dihydrofolate reductase: HU754_028590.
  Tetrahydrobiopterin => 4a-Hydroxytetrahydrobiopterin. L-Phenylalanine + Tetrahydrobiopterin + Oxygen <=> L-Tyrosine + 4a-Hydroxytetrahydrobiopterin (R07211, EC 1.14.16.1). Catalysed by phenylalanine-4-hydroxylase: phhA (HU754_009050).
  4a-Hydroxytetrahydrobiopterin => Dihydrobiopterin. 4a-Hydroxytetrahydrobiopterin <=> Dihydrobiopterin + H2O (R04734, EC 4.2.1.96). Catalysed by 4a-hydroxytetrahydrobiopterin dehydratase: HU754_009045.
  7,8-Dihydrobiopterin => Tetrahydrobiopterin. Tetrahydrobiopterin + NADP+ <=> 7,8-Dihydrobiopterin + NADPH + H+ (R11765, EC 1.5.1.3). Catalysed by dihydrofolate reductase: HU754_028590.
  Molybdoenzyme molybdenum cofactor => Guanylyl molybdenum cofactor. Molybdoenzyme molybdenum cofactor + GTP <=> Guanylyl molybdenum cofactor + Diphosphate (R11581, EC 2.7.7.77). Catalysed by molybdenum cofactor guanylyltransferase: mobA (HU754_021055).
  Molybdoenzyme molybdenum cofactor => Cytidylyl molybdenum cofactor. Molybdoenzyme molybdenum cofactor + CTP <=> Cytidylyl molybdenum cofactor + Diphosphate (R11582, EC 2.7.7.76). Catalysed by molybdenum cofactor cytidylyltransferase: HU754_022000.
  Chorismate => 4-Amino-4-deoxychorismate. Chorismate + L-Glutamine <=> 4-Amino-4-deoxychorismate + L-Glutamate (R01716, EC 2.6.1.85). Catalysed by para-aminobenzoate synthetase component I: pabB (HU754_010380).
  4-Amino-4-deoxychorismate => 4-Aminobenzoate. 4-Amino-4-deoxychorismate <=> 4-Aminobenzoate + Pyruvate (R05553, EC 4.1.3.38). Catalysed by 4-amino-4-deoxychorismate lyase: pabC (HU754_021935).
  THF-polyglutamate <=> THF-polyglutamate. ATP + THF-polyglutamate(n) + L-Glutamate <=> ADP + Orthophosphate + THF-polyglutamate(n+1) (R04241, EC 6.3.2.17). Catalysed by dihydrofolate synthase / folylpolyglutamate synthase: folC.

Other genes on the map:
  [EC:3.1.3.1]

This pathway is Folate biosynthesis - Pseudomonas zeae.
KEGG pathway pze00790
Class: Metabolism > Metabolism of cofactors and vitamins

Modules complete in this genome:
  Tetrahydrofolate biosynthesis, GTP => THF (M00126)
  Molybdenum cofactor biosynthesis, GTP => molybdenum cofactor (M00880)
  PreQ1 biosynthesis, GTP => 7-Aminomethyl-7-deazaguanine (M00988)
